MapMan bin: RNA processing > RNA modification > adenosine deamination > TAD2-TAD3 tRNA adenosine deaminase complex > component TAD3
Species: Olea europaea
Database: MapMan bin assignment (PLAZA 5.0)
Identifier: 16.5.1.2.2
Parent bin: RNA processing > RNA modification > adenosine deamination > TAD2-TAD3 tRNA adenosine deaminase complex

Genes assigned to this bin (2):
- Oeu019017.1
- Oeu009445.1
